Sulfur metabolism in Bacteroides ilei (metagenomic species pangenome msp_1229)
Subsystem of Gut microbiome atlas model msp_1229, a genome-scale metabolic model of Bacteroides ilei (metagenomic species pangenome msp_1229). It holds 4 reactions.
The model file names no subsystems; reactions are grouped by the subsystem or pathway that their identifiers have in BiGG, VMH, KEGG or MetaCyc, so a group may be only a fragment of its pathway.

1. 3'-Phospho-5'-adenylyl sulfate 3'(2')-phosphohydrolase (rxn00360), EC 3.1.3.7
   H2O + 3-phosphoadenylylsulfate -> Phosphate + H+ + APS  (cytosol)

2. Sulfur:oxygen oxidoreductase (rxn00565), EC 1.13.11.18
   H2O + O2 + S -> H+ + Sulfite  (cytosol)

3. hydrogen-sulfide:NADP+ oxidoreductase (rxn00623), EC 1.8.1.2, 1.8.2.2
   3 NADPH + 4 H+ + Sulfite -> 3 H2O + 3 NADP + H2S  (cytosol)

4. thiosulfate:cyanide sulfurtranserase (rxn01416), EC 2.8.1.1
   Sulfite + Thiocyanate -> HCN + H2S2O3  (cytosol)